A KEGG organism pathway
Organism: Clostridium cellulosi (Prokaryotes > Bacteria > Clostridia > unclassified Oscillospiraceae)
Genes are placed on KEGG's reference pathway by orthology. The organism may not use every step.

[Reactions]
Riboflavin => FMN. ATP + Riboflavin <=> ADP + FMN (R00549, EC 2.7.1.26). Catalysed by riboflavin kinase / FMN adenylyltransferase: CCDG5_2070.
FMN => FAD. ATP + FMN <=> Diphosphate + FAD (R00161, EC 2.7.7.2). Catalysed by riboflavin kinase / FMN adenylyltransferase: CCDG5_2070.
Dimethylallyl diphosphate => Dimethylallyl phosphate. Dimethylallyl diphosphate + H2O <=> Dimethylallyl phosphate + Orthophosphate (R12896, EC 3.6.1.-). Catalysed by ADP-ribose diphosphatase: CCDG5_0890.
Prenol => Dimethylallyl phosphate. Prenol + ATP <=> Dimethylallyl phosphate + ADP (R12897, EC 2.7.1.-). Catalysed by hydroxyethylthiazole kinase: thiM (CCDG5_1846).

Name of this pathway: Riboflavin metabolism - Clostridium cellulosi
KEGG pathway ccel00740
Class: Metabolism > Metabolism of cofactors and vitamins
